L-kynurenine degradation in Pedococcus cremeus

Class: Amino-acid degradation. Proteins placed by automatic annotation (unreviewed entries).

Sub-pathway: L-alanine and anthranilate from L-kynurenine
Step 1 of 1: kynureninase (EC 3.7.1.3). Genes: kynU (SAMN05216199_1756, A0A1H9TTN3)
  3-hydroxy-L-kynurenine + H2O = 3-hydroxyanthranilate + L-alanine + H(+) [RHEA:25143]
  L-kynurenine + H2O = anthranilate + L-alanine + H(+) [RHEA:16813]
